Protein modification > phosphorylation > AGC protein kinase superfamily > protein kinase (AGC-VI/PKA)
Chenopodium quinoa, MapMan bin assignment (PLAZA 5.0)

Identifier: 18.4.6.3
Parent bin: Protein modification > phosphorylation > AGC protein kinase superfamily

Genes assigned to this bin (5):
LOC110704433 LOC110726558 LOC110717742 LOC110700485 LOC110690729
